# Ribosome - Azorhizobium caulinodans
KEGG pathway azc03010
Organism: Azorhizobium caulinodans (Prokaryotes > Bacteria > Alphaproteobacteria > Azorhizobium)
Genes are placed on KEGG's reference pathway by orthology. The organism may not use every step.
Class: Genetic Information Processing > Translation

Genes
  AZC_3719: ribosomal protein S1 [K02945]
  AZC_1693: ribosomal protein S2 [K02967]
  AZC_2548: ribosomal protein S3 [K02982]
  AZC_2224: ribosomal protein S4 [K02986]
  AZC_2537: ribosomal protein S5 [K02988]
  AZC_4308: ribosomal protein S6 [K02990]
  AZC_2558: ribosomal protein S7 [K02992]
  AZC_2540: ribosomal protein S8 [K02994]
  AZC_2191: ribosomal protein S9 [K02996]
  AZC_2555: ribosomal protein S10 [K02946]
  AZC_2531: ribosomal protein S11 [K02948]
  AZC_2559: ribosomal protein S12 [K02950]
  AZC_2532: ribosomal protein S13 [K02952]
  AZC_2541: ribosomal protein S14 [K02954]
  AZC_0064: ribosomal protein S15 [K02956]
  AZC_3952: ribosomal protein S16 [K02959]
  AZC_2545: ribosomal protein S17 [K02961]
  AZC_4307: ribosomal protein S18 [K02963]
  AZC_2550: ribosomal protein S19 [K02965]
  AZC_1015: ribosomal protein S20p [K02968]
  AZC_3628: ribosomal protein S21 [K02970]
  AZC_2677: ribosomal protein S21 [K02970]
  AZC_0884: ribosomal protein L1 [K02863]
  AZC_2551: ribosomal protein L2 [K02886]
  AZC_2554: ribosomal protein L3 [K02906]
  AZC_2553: ribosomal protein L4/L1e [K02926]
  AZC_2542: ribosomal protein L5 [K02931]
  AZC_2539: ribosomal protein L6 [K02933]
  AZC_0886: ribosomal protein L7/L12 [K02935]
  AZC_4304: ribosomal protein L9 [K02939]
  AZC_0885: ribosomal protein L10 [K02864]
  AZC_0883: ribosomal protein L11 [K02867]
  AZC_2190: ribosomal protein L13 [K02871]
  AZC_2544: ribosomal protein L14 [K02874]
  AZC_2535: ribosomal protein L15 [K02876]
  AZC_2547: ribosomal protein L16 [K02878]
  AZC_2529: ribosomal protein L17 [K02879]
  AZC_2538: ribosomal protein L18 [K02881]
  AZC_3955: 50S ribosomal protein L19 [K02884]
  AZC_4448: ribosomal protein L20 [K02887]
  AZC_4094: 50S ribosomal protein L21 [K02888]
  AZC_2549: ribosomal protein L22 [K02890]
  AZC_2552: ribosomal protein L25/L23 [K02892]
  AZC_2543: ribosomal protein L24 [K02895]
  AZC_4147: ribosomal protein L25 [K02897]
  AZC_4093: 50S ribosomal protein L27 [K02899]
  AZC_0547: ribosomal protein L28 [K02902]
  AZC_2546: ribosomal protein L29 [K02904]
  AZC_2536: ribosomal protein L30 [K02907]
  AZC_0493: 50S ribosomal protein L31 [K02909]
  AZC_0310: ribosomal protein S32 [K02911]
  AZC_1855: ribosomal protein L33 [K02913]
  AZC_4055: 50S ribosomal protein L34 [K02914]
  AZC_4447: ribosomal protein L35 [K02916]
  AZC_0446: ribosomal protein L36 [K02919]
  AZC_16r01: 16S ribosomal RNA [K01977]
  AZC_16r03: 16S ribosomal RNA [K01977]
  AZC_16r02: 16S ribosomal RNA [K01977]
  AZC_23r01: 23S ribosomal RNA [K01980]
  AZC_23r02: 23S ribosomal RNA [K01980]
  AZC_23r03: 23S ribosomal RNA [K01980]
  AZC_5r01: 5S ribosomal RNA [K01985]
  AZC_5r03: 5S ribosomal RNA [K01985]
  AZC_5r02: 5S ribosomal RNA [K01985]
